One subsystem of Gut microbiome atlas model msp_1082, a genome-scale metabolic model of unclassified Clostridiales 1 (metagenomic species pangenome msp_1082): 11 reactions.
The model file names no subsystems; reactions are grouped by the subsystem or pathway that their identifiers have in BiGG, VMH, KEGG or MetaCyc, so a group may be only a fragment of its pathway.

1. UTP:alpha-D-glucose-1-phosphate uridylyltransferase, EC 2.7.7.9
   UTP + Glucose-1-phosphate ⇌ PPi + UDP-glucose  (cytosol)

2. D-xylose:NADP+ 1-oxidoreductase, EC 1.1.1.179
   NADP + Xylose ⇌ NADPH + H+ + D-Xylonolactone  (cytosol)

3. 2-Dehydro-3-deoxy-D-gluconate:NAD+ 5-oxidoreductase, EC 1.1.1.125, 1.1.1.127
   NADH + H+ + 2,5-Diketo-3-deoxy-D-gluconate → NAD + 2-keto-3-deoxygluconate  (cytosol)

4. L-Arabinose ketol-isomerase, EC 5.3.1.4
   L-Arabinose ⇌ L-Ribulose  (cytosol)

5. Xylitol:NAD+ 2-oxidoreductase (D-xylulose-forming), EC 1.1.1.9
   NADH + H+ + D-Lyxulose → NAD + Xylitol  (cytosol)

6. ATP:L-rhamnulose 1-phosphotransferase, EC 2.7.1.5
   ATP + L-Lyxulose ⇌ ADP + L-Xylulose 1-phosphate  (cytosol)

7. D-mannonate hydro-lyase, EC 4.2.1.8
   D-Mannonate → H2O + 2-keto-3-deoxygluconate  (cytosol)

8. rxn05122, EC 3.2.1.67
   H2O + Digalacturonate → 2 D-Galacturonate  (cytosol)

9. D-Galacturonate ketol-isomerase, EC 5.3.1.12
   D-Galacturonate ⇌ D-Tagaturonate  (cytosol)

10. beta-D-Glucuronoside glucuronosohydrolase, EC 3.2.1.31
   H2O + Glucuronide → Alcohol + Glucuronate  (cytosol)

11. D-Glucuronate ketol-isomerase, EC 5.3.1.12
   Glucuronate ⇌ D-Fructuronate  (cytosol)

Subsystem: Pentose and glucuronate interconversions